quinapril pharmacokinetics pathway
Sus scrofa, Rat Genome Database Pathway Ontology annotations

The pathway of processing - absorption, distribution, metabolism or elimination - of quinapril, an ACE inhibitor. Quinapril is a prodrug that is converted to its active  metabolite, quinaprilat, in the liver. Genetic variations can result in changes in the availability of the drug.

Identifier: PW:0001714
Parent terms: is a ACE inhibitor pharmacokinetics pathway; is a quinapril drug pathway
Evidence codes: ISO sequence orthology

Genes annotated directly (1):
- ACE (angiotensin I converting enzyme): ISO from SMPDB
